Organism: Capsella rubella
Source: PlantRegMap
Method: promoter scan with the factor's binding motif, no further support

Genes with the motif in their promoter (448):
Carubv10026351m.g, Carubv10017806m.g, Carubv10019068m.g, Carubv10015482m.g, Carubv10018669m.g, Carubv10022157m.g, Carubv10007361m.g, Carubv10016139m.g, Carubv10011651m.g, Carubv10012005m.g, Carubv10018909m.g, Carubv10009906m.g, Carubv10015089m.g, Carubv10003677m.g, Carubv10014540m.g, Carubv10021846m.g, Carubv10025228m.g, Carubv10019037m.g, Carubv10016137m.g, Carubv10019233m.g, Carubv10025820m.g, Carubv10025661m.g, Carubv10010864m.g, Carubv10021235m.g, Carubv10016439m.g,
Carubv10026182m.g, Carubv10018937m.g, Carubv10021242m.g, Carubv10007326m.g, Carubv10001725m.g, Carubv10028572m.g, Carubv10007000m.g, Carubv10010521m.g, Carubv10010793m.g, Carubv10023640m.g, Carubv10025803m.g, Carubv10000275m.g, Carubv10012388m.g, Carubv10007718m.g, Carubv10011328m.g, Carubv10026029m.g, Carubv10007796m.g, Carubv10023041m.g, Carubv10008209m.g, Carubv10011411m.g, Carubv10004324m.g, Carubv10003823m.g, Carubv10006347m.g, Carubv10015205m.g, Carubv10013238m.g,
Carubv10022155m.g, Carubv10020986m.g, Carubv10009086m.g, Carubv10019151m.g, Carubv10025882m.g, Carubv10028071m.g, Carubv10026043m.g, Carubv10009896m.g, Carubv10021944m.g, Carubv10018892m.g, Carubv10025421m.g, Carubv10001619m.g, Carubv10012493m.g, Carubv10009769m.g, Carubv10021514m.g, Carubv10019215m.g, Carubv10002243m.g, Carubv10000321m.g, Carubv10012268m.g, Carubv10003271m.g, Carubv10018461m.g, Carubv10016186m.g, Carubv10011866m.g, Carubv10010936m.g, Carubv10028335m.g,
Carubv10006086m.g, Carubv10002883m.g, Carubv10002938m.g, Carubv10011795m.g, Carubv10016231m.g, Carubv10003269m.g, Carubv10012350m.g, Carubv10020982m.g, Carubv10013680m.g, Carubv10018142m.g, Carubv10006737m.g, Carubv10016627m.g, Carubv10006743m.g, Carubv10003656m.g, Carubv10024943m.g, Carubv10016848m.g, Carubv10000841m.g, Carubv10018911m.g, Carubv10010352m.g, Carubv10015148m.g, Carubv10019555m.g, Carubv10013949m.g, Carubv10015018m.g, Carubv10005533m.g, Carubv10015320m.g,
Carubv10027789m.g, Carubv10024477m.g, Carubv10018347m.g, Carubv10024529m.g, Carubv10003329m.g, Carubv10022666m.g, Carubv10021179m.g, Carubv10011767m.g, Carubv10027605m.g, Carubv10017684m.g, Carubv10007455m.g, Carubv10013239m.g, Carubv10015536m.g, Carubv10015086m.g, Carubv10023871m.g, Carubv10021738m.g, Carubv10000097m.g, Carubv10009175m.g, Carubv10013822m.g, Carubv10019307m.g, Carubv10007966m.g, Carubv10014707m.g, Carubv10019010m.g, Carubv10011708m.g, Carubv10006891m.g,
Carubv10025392m.g, Carubv10024641m.g, Carubv10006900m.g, Carubv10025440m.g, Carubv10016428m.g, Carubv10025499m.g, Carubv10012503m.g, Carubv10024777m.g, Carubv10015893m.g, Carubv10020509m.g, Carubv10003107m.g, Carubv10019407m.g, Carubv10028098m.g, Carubv10028030m.g, Carubv10025455m.g, Carubv10025058m.g, Carubv10024514m.g, Carubv10025585m.g, Carubv10003492m.g, Carubv10024634m.g, Carubv10000407m.g, Carubv10006356m.g, Carubv10021695m.g, Carubv10016193m.g, Carubv10007181m.g,
Carubv10008034m.g, Carubv10026359m.g, Carubv10008216m.g, Carubv10024091m.g, Carubv10000302m.g, Carubv10009656m.g, Carubv10023372m.g, Carubv10002709m.g, Carubv10022253m.g, Carubv10027740m.g, Carubv10007426m.g, Carubv10010672m.g, Carubv10009123m.g, Carubv10025453m.g, Carubv10022017m.g, Carubv10003495m.g, Carubv10019205m.g, Carubv10026878m.g, Carubv10024653m.g, Carubv10019609m.g, Carubv10027539m.g, Carubv10006557m.g, Carubv10003208m.g, Carubv10007494m.g, Carubv10005820m.g,
Carubv10022323m.g, Carubv10025409m.g, Carubv10028076m.g, Carubv10019439m.g, Carubv10011047m.g, Carubv10023777m.g, Carubv10000202m.g, Carubv10014076m.g, Carubv10016151m.g, Carubv10004347m.g, Carubv10021024m.g, Carubv10028192m.g, Carubv10015946m.g, Carubv10016103m.g, Carubv10010195m.g, Carubv10010890m.g, Carubv10024856m.g, Carubv10018409m.g, Carubv10023212m.g, Carubv10028361m.g, Carubv10023305m.g, Carubv10028268m.g, Carubv10010050m.g, Carubv10019667m.g, Carubv10006444m.g,
Carubv10002618m.g, Carubv10016313m.g, Carubv10018683m.g, Carubv10014799m.g, Carubv10025030m.g, Carubv10025666m.g, Carubv10025389m.g, Carubv10028159m.g, Carubv10025314m.g, Carubv10000925m.g, Carubv10015166m.g, Carubv10028667m.g, Carubv10002510m.g, Carubv10006365m.g, Carubv10027695m.g, Carubv10010955m.g, Carubv10021825m.g, Carubv10017807m.g, Carubv10019456m.g, Carubv10006596m.g, Carubv10016081m.g, Carubv10015447m.g, Carubv10027911m.g, Carubv10027596m.g, Carubv10028010m.g,
Carubv10010213m.g, Carubv10013456m.g, Carubv10027933m.g, Carubv10002015m.g, Carubv10024581m.g, Carubv10015757m.g, Carubv10010097m.g, Carubv10007390m.g, Carubv10001260m.g, Carubv10025356m.g, Carubv10016548m.g, Carubv10019340m.g, Carubv10010845m.g, Carubv10022270m.g, Carubv10003846m.g, Carubv10017182m.g, Carubv10006398m.g, Carubv10006733m.g, Carubv10002513m.g, Carubv10019579m.g, Carubv10026424m.g, Carubv10024711m.g, Carubv10002707m.g, Carubv10011731m.g, Carubv10024199m.g,
Carubv10002473m.g, Carubv10001724m.g, Carubv10012044m.g, Carubv10025419m.g, Carubv10000107m.g, Carubv10000172m.g, Carubv10011909m.g, Carubv10004174m.g, Carubv10015278m.g, Carubv10016207m.g, Carubv10000826m.g, Carubv10011996m.g, Carubv10007935m.g, Carubv10005874m.g, Carubv10005875m.g, Carubv10000395m.g, Carubv10002542m.g, Carubv10004639m.g, Carubv10018399m.g, Carubv10021535m.g, Carubv10008428m.g, Carubv10012068m.g, Carubv10002852m.g, Carubv10026169m.g, Carubv10021790m.g,
Carubv10018573m.g, Carubv10021338m.g, Carubv10026976m.g, Carubv10022891m.g, Carubv10015333m.g, Carubv10012045m.g, Carubv10011997m.g, Carubv10001379m.g, Carubv10003328m.g, Carubv10027922m.g, Carubv10000134m.g, Carubv10012028m.g, Carubv10027673m.g, Carubv10016380m.g, Carubv10023934m.g, Carubv10025126m.g, Carubv10007619m.g, Carubv10025930m.g, Carubv10018513m.g, Carubv10007714m.g, Carubv10024419m.g, Carubv10006507m.g, Carubv10023017m.g, Carubv10007020m.g, Carubv10012969m.g,
Carubv10024543m.g, Carubv10000686m.g, Carubv10017023m.g, Carubv10025686m.g, Carubv10023599m.g, Carubv10003781m.g, Carubv10016290m.g, Carubv10027568m.g, Carubv10002501m.g, Carubv10024740m.g, Carubv10028671m.g, Carubv10025492m.g, Carubv10000094m.g, Carubv10020863m.g, Carubv10018085m.g, Carubv10025103m.g, Carubv10015472m.g, Carubv10014123m.g, Carubv10019160m.g, Carubv10022480m.g, Carubv10017355m.g, Carubv10017469m.g, Carubv10002431m.g, Carubv10001433m.g, Carubv10001958m.g,
Carubv10022194m.g, Carubv10007265m.g, Carubv10003760m.g, Carubv10009430m.g, Carubv10015071m.g, Carubv10024685m.g, Carubv10005188m.g, Carubv10014941m.g, Carubv10026445m.g, Carubv10003014m.g, Carubv10026657m.g, Carubv10003079m.g, Carubv10008521m.g, Carubv10009865m.g, Carubv10021750m.g, Carubv10021726m.g, Carubv10022327m.g, Carubv10023473m.g, Carubv10000483m.g, Carubv10018988m.g, Carubv10007596m.g, Carubv10008198m.g, Carubv10006457m.g, Carubv10016095m.g, Carubv10018913m.g,
Carubv10028346m.g, Carubv10020210m.g, Carubv10018421m.g, Carubv10018774m.g, Carubv10006910m.g, Carubv10015354m.g, Carubv10021126m.g, Carubv10002154m.g, Carubv10003159m.g, Carubv10011600m.g, Carubv10024760m.g, Carubv10027271m.g, Carubv10011389m.g, Carubv10002640m.g, Carubv10019509m.g, Carubv10012615m.g, Carubv10005162m.g, Carubv10004478m.g, Carubv10004290m.g, Carubv10025881m.g, Carubv10011108m.g, Carubv10018098m.g, Carubv10020263m.g, Carubv10000696m.g, Carubv10026422m.g,
Carubv10025065m.g, Carubv10028578m.g, Carubv10002786m.g, Carubv10004475m.g, Carubv10019433m.g, Carubv10008126m.g, Carubv10024712m.g, Carubv10021547m.g, Carubv10001257m.g, Carubv10007276m.g, Carubv10020916m.g, Carubv10027931m.g, Carubv10002538m.g, Carubv10023153m.g, Carubv10024918m.g, Carubv10011166m.g, Carubv10011825m.g, Carubv10022467m.g, Carubv10024194m.g, Carubv10016471m.g, Carubv10024910m.g, Carubv10021298m.g, Carubv10013598m.g, Carubv10009017m.g, Carubv10022497m.g,
Carubv10001861m.g, Carubv10004686m.g, Carubv10015526m.g, Carubv10008000m.g, Carubv10010811m.g, Carubv10006669m.g, Carubv10012022m.g, Carubv10016265m.g, Carubv10028117m.g, Carubv10022628m.g, Carubv10000036m.g, Carubv10022117m.g, Carubv10018792m.g, Carubv10000633m.g, Carubv10012589m.g, Carubv10028263m.g, Carubv10018959m.g, Carubv10025527m.g, Carubv10005460m.g, Carubv10007940m.g, Carubv10013636m.g, Carubv10007123m.g, Carubv10027685m.g, Carubv10000466m.g, Carubv10024982m.g,
Carubv10008398m.g, Carubv10023055m.g, Carubv10003255m.g, Carubv10004406m.g, Carubv10018859m.g, Carubv10011639m.g, Carubv10011403m.g, Carubv10021677m.g, Carubv10007503m.g, Carubv10008027m.g, Carubv10006296m.g, Carubv10007360m.g, Carubv10013099m.g, Carubv10022396m.g, Carubv10027698m.g, Carubv10021098m.g, Carubv10018094m.g, Carubv10006361m.g, Carubv10012220m.g, Carubv10007730m.g, Carubv10005327m.g, Carubv10027455m.g, Carubv10025270m.g

Regulon: Carubv10001373m.g targets
